A KEGG organism pathway
Organism: Sphingopyxis macrogoltabida 203 (Prokaryotes > Bacteria > Alphaproteobacteria > Sphingopyxis)
The steps and any description are KEGG's general ones. This genome's genes are matched to them by orthology.

## Reactions
1-Hydroxymethylnaphthalene => 1-Naphthaldehyde. 1-Hydroxymethylnaphthalene + NAD+ <=> 1-Naphthaldehyde + NADH + H+ (R06917, EC 1.1.1.1). Catalysed by S-(hydroxymethyl)glutathione dehydrogenase / alcohol dehydrogenase: LH19_05605, LH19_23175, LH19_02090; alcohol dehydrogenase, propanol-preferring: LH19_26285, LH19_20480.
(2-Naphthyl)methanol => 2-Naphthaldehyde. (2-Naphthyl)methanol + NAD+ <=> 2-Naphthaldehyde + NADH + H+ (R06927, EC 1.1.1.1). Catalysed by S-(hydroxymethyl)glutathione dehydrogenase / alcohol dehydrogenase: LH19_05605, LH19_23175, LH19_02090; alcohol dehydrogenase, propanol-preferring: LH19_26285, LH19_20480.

Name of this pathway: Naphthalene degradation - Sphingopyxis macrogoltabida 203
KEGG pathway smaz00626
Class: Metabolism > Xenobiotics biodegradation and metabolism
